# Osbpl3
Organism: Rattus norvegicus (translated from human by orthology)
Evidence: text mining, prediction, high-throughput screens or automatic expansion of pathway diagrams; not curated as such by hand
Identifier: D3ZHZ3

Text-mined or predicted regulation:
Transcription factors without a cited paper, each regulates transcription of Osbpl3: A0A0G2JXN7, Grhl2, Ikzf1, Maf, Runx2 [ARACNe-GTEx, ReMap, DoRothEA confidence C]; A0A0G2K7Q3, A0A8I5ZMT2, A0A8I5ZW83, A0A8I5ZY95, A0A8I6AKC1, A6HC66, A6HIJ2, A6HJ62, A6HRJ3, A6I0N3, A6IHU9, A6ILF7, A6IUK8, A6JL60, Arid3a, Atf2, Atf3, B0BMU5, Bach2, Batf, Bcl11a, Bcl6, Bhlhe40, Bmal1, Cebpb, Creb1, Crem, Ebf1, Epas1, Fosl1, Fosl2, Foxk2, Foxm1, Foxo1, Foxp1, Gata1, Gata6, Gtf2b, Hes1, Hmbox1, Jun, Jund, Klf1, Klf5, Maff, Mafg, Max, Mef2a, Meis1, Meis2, Mxi1, Myc, Myod1, Nfe2, Nfe2l2, Nfic, Nfkb1, Nfya, Nfyb, Nr2f2, Nr3c1, Nr4a1, Pax5, Pgr, Pknox1, Pou4f2, Prox1, Q6MG87, Rbpj, Rela, Rxra, Smad1, Smad3, Snai2, Sox10, Sox13, Sox6, Sp1, Stat5b, Tal1, Tbp, Tcf12, Tcf3, Tcf7l2, Tead4, Terf1, Terf2, Tp63, Yy1, Zc3h8, Zeb2, Zfp658, Znf750 [ReMap, DoRothEA confidence D]; A0A8I5ZMQ8, Ets1, Fos, Gata2, Gata3, Hnf4a, Mitf, Spi1, Tp53 [PAZAR, ReMap, DoRothEA confidence B]; E2f6 [JASPAR, ReMap, DoRothEA confidence C]; Egr1, Esr1, Foxa1, Tfap2c [PAZAR, DoRothEA confidence D]; Hsf1 [HOCOMOCO, JASPAR, ReMap, DoRothEA confidence C]; Runx3 [HOCOMOCO, ReMap, DoRothEA confidence C]